Pathway: DNA replication - Vreelandella aquamarina Althf1
KEGG pathway haxi03030
Organism: Vreelandella aquamarina Althf1 (Prokaryotes > Bacteria > other Gammaproteobacteria > Vreelandella)
Projected from a reference pathway through KEGG orthologs, so not all of it need apply to this organism.
Class: Genetic Information Processing > Replication and repair

Genes
  HAALTHF_20120n: hypothetical protein [K02342; EC 2.7.7.7]
  HAALTHF_22950n: 3'-5' exonuclease [K02342; EC 2.7.7.7]
  dnaQ (HAALTHF_37130n): DNA polymerase III subunit epsilon [K02342; EC 2.7.7.7]
  HAALTHF_39470n: hypothetical protein [K02342; EC 2.7.7.7]
  HAALTHF_39480n: hypothetical protein [K02342; EC 2.7.7.7]
  HAALTHF_01250n: hypothetical protein [K02337; EC 2.7.7.7]
  HAALTHF_01260n: hypothetical protein [K02337; EC 2.7.7.7]
  HAALTHF_45020n: hypothetical protein [K02343; EC 2.7.7.7]
  holB (HAALTHF_33180n): DNA polymerase III subunit delta' [K02341; EC 2.7.7.7]
  holC (HAALTHF_00920n): DNA polymerase III subunit chi [K02339; EC 2.7.7.7]
  HAALTHF_09230n: hypothetical protein [K02338; EC 2.7.7.7]
  dnaB (HAALTHF_27280n): replicative DNA helicase [K02314; EC 5.6.2.3]
  HAALTHF_27300n: hypothetical protein [K02314; EC 5.6.2.3]
  HAALTHF_22680n: hypothetical protein [K02316; EC 2.7.7.101]
  HAALTHF_06780n: hypothetical protein [K03111]
  HAALTHF_37120n: hypothetical protein [K03469; EC 3.1.26.4]
  rnhB (HAALTHF_01270n): ribonuclease HII [K03470; EC 3.1.26.4]
  polA (HAALTHF_18430n): DNA polymerase I [K02335; EC 2.7.7.7]
  HAALTHF_52520n: hypothetical protein [K01972; EC 6.5.1.2]
  HAALTHF_08390n: hypothetical protein [K01972; EC 6.5.1.2]
